Organism: Rattus norvegicus (translated from human by orthology)
Modification: phosphorylation
Evidence: text mining, prediction, high-throughput screens or automatic expansion of pathway diagrams; not curated as such by hand; the effect may be indirect

Proteins and sites reported downstream:
- Mip: Ser233 [REACH; PMID 29231874]

Upstream protein: Palm2akap2